# Solute transport > channels > MCU calcium uniporter complex

Organism: Asparagus officinalis
Source: MapMan bin assignment (PLAZA 5.0)

Solute transport > channels > MCU calcium uniporter complex > channel component MCU (5):
- evm.TU.AsparagusV1_02.1665.V1.1
- evm.TU.AsparagusV1_03.2204.V1.1
- evm.TU.AsparagusV1_04.770.V1.1
- evm.TU.AsparagusV1_10.1641.V1.1
- evm.TU.AsparagusV1_Unassigned.581.V1.1

Solute transport > channels > MCU calcium uniporter complex > regulator component MICU (2):
- evm.TU.AsparagusV1_01.2434.V1.1
- evm.TU.AsparagusV1_01.102.V1.1

Identifier: 24.3.15
Parent bin: Solute transport > channels
Child terms with annotated genes: Solute transport > channels > MCU calcium uniporter complex > channel component MCU (5); Solute transport > channels > MCU calcium uniporter complex > regulator component MICU (2)
